Organism: Aquimonas voraii. Proteins placed by automatic annotation (unreviewed entries).

Other members. Genes: efp (SAMN04488509_10152, A0A1G6RR99)

Pathway: polypeptide chain elongation (protein biosynthesis) in Aquimonas voraii.
